One subsystem of KBase model GCF_001281385.1, a genome-scale metabolic model of Candidatus Pseudothioglobus singularis PS1: 3 reactions and 3 genes.
The model file names no subsystems; reactions are grouped by the subsystem or pathway that their identifiers have in BiGG, VMH, KEGG or MetaCyc, so a group may be only a fragment of its pathway.

reaction | equation | compartment | EC | gene rule | PMID
UTP:alpha-D-glucose-1-phosphate uridylyltransferase | UTP + Glucose-1-phosphate <=> PPi + UDP-glucose | cytosol | 2.7.7.9 | W908_RS06865 | -
2,5-dioxopentanoate:NADP+ 5-oxidoreductase | H2O + NADP + 2,5-Dioxopentanoate => NADPH + 2-Oxoglutarate + 2 H+ | cytosol | 1.2.1.26, 1.2.1.3 | W908_RS00930 | -
D-altronate hydro-lyase (2-dehydro-3-deoxy-D-gluconate-forming) | D-Altronate => H2O + 2-keto-3-deoxygluconate | cytosol | 4.2.1.7 | W908_RS01090 | -

Genes: W908_RS06865, W908_RS00930, W908_RS01090

Subsystem: Pentose and glucuronate interconversions